A KEGG organism pathway
Organism: Marinithermus hydrothermalis (Prokaryotes > Bacteria > Deinococcota > Marinithermus)
Derived from the reference map by orthology, which does not show that the pathway is active here.

Reaction sequence 1
1) Carbamoyl phosphate + L-Ornithine => L-Citrulline. Carbamoyl phosphate + L-Ornithine <=> Orthophosphate + L-Citrulline (R01398, EC 2.1.3.3). Catalysed by ornithine carbamoyltransferase: Marky_1757.
2) L-Citrulline + L-Aspartate => N-(L-Arginino)succinate. ATP + L-Citrulline + L-Aspartate <=> AMP + Diphosphate + N-(L-Arginino)succinate (R01954, EC 6.3.4.5). Catalysed by argininosuccinate synthase: Marky_0776.
3) N-(L-Arginino)succinate => L-Arginine + Fumarate. N-(L-Arginino)succinate <=> Fumarate + L-Arginine (R01086, EC 4.3.2.1). Catalysed by argininosuccinate lyase: Marky_0777.

Reaction sequence 2 (genes listed for only part of it)
1) Ammonia => L-Glutamine. ATP + L-Glutamate + Ammonia <=> ADP + Orthophosphate + L-Glutamine (R00253, EC 6.3.1.2). Catalysed by glutamine synthetase: Marky_1019.
2) L-Glutamine => Carbamoyl phosphate. 2 ATP + L-Glutamine + HCO3- + H2O <=> 2 ADP + Orthophosphate + L-Glutamate + Carbamoyl phosphate (R00575, EC 6.3.5.5). Catalysed by carbamoyl-phosphate synthase large subunit: Marky_1512; carbamoyl-phosphate synthase small subunit: Marky_0779.
3) Carbamoyl phosphate => L-Citrulline. Reaction R01398 (Marky_1757), as in step 1 of reaction sequence 1.
4) L-Citrulline => N-(L-Arginino)succinate. Reaction R01954 (Marky_0776), as in step 2 of reaction sequence 1.
5) N-(L-Arginino)succinate => L-Arginine. Reaction R01086 (Marky_0777), as in step 3 of reaction sequence 1.
6) L-Arginine => CO2 + Ammonia. Reaction R13308. No gene is listed for this step.

Reaction sequence 3 (genes listed for only part of it)
1) L-Glutamate => N-Acetyl-L-glutamate. Acetyl-CoA + L-Glutamate <=> CoA + N-Acetyl-L-glutamate (R00259, EC 2.3.1.1). Catalysed by amino-acid N-acetyltransferase: Marky_0778; glutamate N-acetyltransferase / amino-acid N-acetyltransferase: Marky_1755.
2) N-Acetyl-L-glutamate => N-Acetyl-L-glutamate 5-phosphate. ATP + N-Acetyl-L-glutamate <=> ADP + N-Acetyl-L-glutamate 5-phosphate (R02649, EC 2.7.2.8). Catalysed by acetylglutamate kinase: Marky_0535.
3) N-Acetyl-L-glutamate 5-phosphate => N-Acetyl-L-glutamate 5-semialdehyde. N-Acetyl-L-glutamate 5-semialdehyde + Orthophosphate + NADP+ <=> N-Acetyl-L-glutamate 5-phosphate + NADPH + H+ (R03443, EC 1.2.1.38). Catalysed by N-acetyl-gamma-glutamyl-phosphate reductase: Marky_1756.
4) N-Acetyl-L-glutamate 5-semialdehyde => N-Acetylornithine. Reaction R02283. No gene is listed for this step.
5) N-Acetylornithine <=> L-Ornithine. N-Acetylornithine + L-Glutamate <=> L-Ornithine + N-Acetyl-L-glutamate (R02282, EC 2.3.1.35). Catalysed by glutamate N-acetyltransferase / amino-acid N-acetyltransferase: Marky_1755.

Reaction sequence 4 (genes listed for only part of it)
1) L-Glutamate => LysW-L-glutamate. Reaction R10929. No gene is listed for this step.
2) LysW-L-glutamate => LysW-L-glutamyl 5-phosphate. LysW-L-glutamate + ATP <=> LysW-L-glutamyl 5-phosphate + ADP (R10930, EC 2.7.2.19). Catalysed by [amino group carrier protein]-L-2-aminoadipate/L-glutamate 6-kinase: Marky_0666.
3) LysW-L-glutamyl 5-phosphate => LysW-L-glutamate 5-semialdehyde. LysW-L-glutamyl 5-phosphate + NADPH + H+ <=> LysW-L-glutamate 5-semialdehyde + NADP+ + Orthophosphate (R10931, EC 1.2.1.106). Catalysed by [amino group carrier protein]-6-phospho-L-2-aminoadipate/5-phospho-L-glutamate reductase: Marky_0667.
4) LysW-L-glutamate 5-semialdehyde => LysW-L-ornithine. LysW-L-glutamate 5-semialdehyde + L-Glutamate <=> LysW-L-ornithine + 2-Oxoglutarate (R10932, EC 2.6.1.-). Catalysed by [amino-group carrier protein]-gamma-(L-lysyl/L-ornithyl)-L-glutamate aminotransferase: Marky_0665.
5) LysW-L-ornithine => L-Ornithine. LysW-L-ornithine + H2O <=> L-Ornithine + alpha-Aminoadipate carrier protein LysW (R10933, EC 3.5.1.132). Catalysed by [amino group carrier protein]-lysine/ornithine hydrolase: Marky_0663.

Further reactions
  L-Arginine => L-Ornithine + Urea. L-Arginine + H2O <=> L-Ornithine + Urea (R00551, EC 3.5.3.1). Catalysed by arginase: Marky_0850.
  L-Glutamate <=> Ammonia. L-Glutamate + NAD+ + H2O <=> 2-Oxoglutarate + Ammonia + NADH + H+ (R00243, EC 1.4.1.3). Catalysed by glutamate dehydrogenase (NAD(P)+): Marky_0810, Marky_0811.
  L-Glutamate <=> Ammonia. L-Glutamate + NADP+ + H2O <=> 2-Oxoglutarate + Ammonia + NADPH + H+ (R00248, EC 1.4.1.3). Catalysed by glutamate dehydrogenase (NAD(P)+): Marky_0810, Marky_0811.
  L-Glutamine => Ammonia. L-Glutamine + H2O <=> L-Glutamate + Ammonia (R00256, EC 3.5.1.2, 6.3.5.5). Catalysed by carbamoyl-phosphate synthase large subunit: Marky_1512; carbamoyl-phosphate synthase small subunit: Marky_0779; phosphoribosylformylglycinamidine synthase subunit PurQ / glutaminase: Marky_0564.
  2-Oxoglutarate => L-Glutamate. L-Aspartate + 2-Oxoglutarate <=> Oxaloacetate + L-Glutamate (R00355, EC 2.6.1.1). Catalysed by aspartate aminotransferase: Marky_0033.

Other genes on the map
  Marky_0669: lysine biosynthesis protein LysW [K05826]

This pathway is Arginine biosynthesis - Marinithermus hydrothermalis.
KEGG pathway mhd00220
Class: Metabolism > Amino acid metabolism

Modules complete in this genome
  Arginine biosynthesis, ornithine => arginine (M00844)
